# Cobalamin transport and metabolism - Comamonas piscis
KEGG pathway cpis04980
Organism: Comamonas piscis (Prokaryotes > Bacteria > Betaproteobacteria > Comamonas)
Derived from the reference map by orthology, which does not show that the pathway is active here.
Only part of this genome's gene assignments is listed here.
Class: Organismal Systems > Digestive system

[Interactions and regulation (reference wiring, genes placed by orthology)]
  Cobamide coenzyme activates scpA.
  Cobamide coenzyme binds meaB.
  meaB binds scpA.

[Genes]
  scpA (HS961_14305): methylmalonyl-CoA mutase [K01847; EC 5.4.99.2]
  meaB (HS961_14285): GTPase [K07588; EC 3.6.5.-]
